Tetrahydrofolate interconversion in [Mycoplasma] falconis

Class: One-carbon metabolism. Proteins placed by automatic annotation (unreviewed entries).

Member: glycine hydroxymethyltransferase (EC 2.1.2.1). Genes: glyA (FJO69_00790, A0A501XAX2)
  (6R)-5,10-methylene-5,6,7,8-tetrahydrofolate + glycine + H2O = (6S)-5,6,7,8-tetrahydrofolate + L-serine [RHEA:15481]
Member: methenyltetrahydrofolate cyclohydrolase (EC 3.5.4.9); methylenetetrahydrofolate dehydrogenase (NADP(+)) (EC 1.5.1.5). Genes: folD (FJO69_01560, A0A501XA83)
  (6R)-5,10-methenyltetrahydrofolate + H2O = (6R)-10-formyltetrahydrofolate + H(+) [RHEA:23700]
  (6R)-5,10-methylene-5,6,7,8-tetrahydrofolate + NADP(+) = (6R)-5,10-methenyltetrahydrofolate + NADPH [RHEA:22812]
